Clusters of the STRING functional association network
Organism: Oryza sativa Japonica Group
Each line gives the genes, then the name.

C7J5E1_ORYSJ, Q0DMT0_ORYSJ, Q0E046_ORYSJ, Q0IVH2_ORYSJ, Q5NBL6_ORYSJ, COPT5.2, P0671B11.13 -> Mixed, incl. Folate-biopterin transporter, and Ctr copper transporter family
Q0JB91_ORYSJ, Q0JGU2_ORYSJ, Q5SNG7_ORYSJ, Q688L7_ORYSJ, Q6H743_ORYSJ -> GBBH-like, N-terminal domain superfamily, and Asparaginase
A0A0P0V044, A0A0P0V424, A0A0P0V479, A0A0P0V481, A0A0P0V484, A0A0P0V487, A0A0P0V489, A0A0P0VHN9, A0A0P0VSU1, A0A0P0VUU2, A0A0P0VXE6, A0A0P0WG44, A0A0P0XM61, A0A0P0XP05, A2ZUI5_ORYSJ, A3BLS4_ORYSJ, Q0D8Q3_ORYSJ, Q0DAG6_ORYSJ, Q0DJC9_ORYSJ, Q0J0Q7_ORYSJ, Q0J7X8_ORYSJ, Q0JAV4_ORYSJ, Q0JGG6_ORYSJ, Q0JGV7_ORYSJ, Q0JNM3_ORYSJ, Q10AA4_ORYSJ, Q10NL4_ORYSJ, Q10NM7_ORYSJ, Q10Q92_ORYSJ, Q10Q93_ORYSJ, Q2QNI2_ORYSJ, Q53RH9_ORYSJ, Q5JNB3_ORYSJ, Q5NBD4_ORYSJ, Q5W6J8_ORYSJ, Q5W7C2_ORYSJ, Q655R7_ORYSJ, Q69IM4_ORYSJ, Q69KL6_ORYSJ, Q69U97_ORYSJ, Q6H6D4_ORYSJ, Q6K5Y4_ORYSJ, Q6K722_ORYSJ, Q6Z2B6_ORYSJ, Q6Z3T8_ORYSJ, Q6ZDA5_ORYSJ, Q7F1H9_ORYSJ, Q7XHP6_ORYSJ, Q7XI57_ORYSJ, Q7XPN5_ORYSJ, Q7XTU0_ORYSJ, Q7XVJ6_ORYSJ, Q8LHN2_ORYSJ, Q8W3G3_ORYSJ -> Mixed, incl. Rescue of stalled ribosome, and OTU domain
A0A0P0V044, A0A0P0V479, A0A0P0V481, A0A0P0V484, A0A0P0V487, A0A0P0V489, A0A0P0VHN9, A0A0P0VUU2, A0A0P0XM61, A2ZUI5_ORYSJ, A3BLS4_ORYSJ, Q0D8Q3_ORYSJ, Q0J7X8_ORYSJ, Q0JAV4_ORYSJ, Q0JGG6_ORYSJ, Q0JNM3_ORYSJ, Q10Q92_ORYSJ, Q2QNI2_ORYSJ, Q5JNB3_ORYSJ, Q5NBD4_ORYSJ, Q5W7C2_ORYSJ, Q69IM4_ORYSJ, Q7XI57_ORYSJ, Q8LHN2_ORYSJ -> Rescue of stalled ribosome, and Domain of unknown function (DUF4535)
A0A0P0V044, A0A0P0V481, A0A0P0V484, A0A0P0V487, A0A0P0VUU2, A0A0P0XM61, A2ZUI5_ORYSJ, A3BLS4_ORYSJ, Q0D8Q3_ORYSJ, Q0JAV4_ORYSJ, Q0JGG6_ORYSJ, Q0JNM3_ORYSJ, Q10Q92_ORYSJ, Q2QNI2_ORYSJ, Q5JNB3_ORYSJ, Q5NBD4_ORYSJ, Q69IM4_ORYSJ, Q7XI57_ORYSJ, Q8LHN2_ORYSJ -> Rescue of stalled ribosome, and GYF domain
A0A0P0V044, A0A0P0V481, A0A0P0V487, A0A0P0VUU2, A0A0P0XM61, A2ZUI5_ORYSJ, Q0JAV4_ORYSJ, Q10Q92_ORYSJ, Q2QNI2_ORYSJ, Q5JNB3_ORYSJ, Q5NBD4_ORYSJ, Q69IM4_ORYSJ, Q7XI57_ORYSJ -> Rescue of stalled ribosome, and Sec63 Brl domain
A0A0P0V044, A0A0P0VUU2, A0A0P0XM61, Q0JAV4_ORYSJ, Q10Q92_ORYSJ, Q2QNI2_ORYSJ, Q5JNB3_ORYSJ, Q69IM4_ORYSJ -> Mixed, incl. RQC complex, and Sec63 Brl domain
A0A0P0V484, A3BLS4_ORYSJ, Q0D8Q3_ORYSJ, Q0JGG6_ORYSJ, Q0JNM3_ORYSJ -> Mixed, incl. GYF domain, and Exportin 4/7-like
A0A0P0V424, A0A0P0VSU1, A0A0P0VXE6, A0A0P0WG44, A0A0P0XP05, Q0DAG6_ORYSJ, Q0DJC9_ORYSJ, Q0J0Q7_ORYSJ, Q0JGV7_ORYSJ, Q10AA4_ORYSJ, Q10NL4_ORYSJ, Q10NM7_ORYSJ, Q53RH9_ORYSJ, Q5W6J8_ORYSJ, Q655R7_ORYSJ, Q69KL6_ORYSJ, Q69U97_ORYSJ, Q6H6D4_ORYSJ, Q6K5Y4_ORYSJ, Q6K722_ORYSJ, Q6Z2B6_ORYSJ, Q6Z3T8_ORYSJ, Q7F1H9_ORYSJ, Q7XPN5_ORYSJ, Q7XTU0_ORYSJ, Q7XVJ6_ORYSJ, Q8W3G3_ORYSJ -> Mixed, incl. OTU-like cysteine protease, and Solute carrier family 35 member SLC35F1/F2/F6
A0A0P0VXE6, A0A0P0XP05, Q0DAG6_ORYSJ, Q0DJC9_ORYSJ, Q0J0Q7_ORYSJ, Q0JGV7_ORYSJ, Q10AA4_ORYSJ, Q10NL4_ORYSJ, Q10NM7_ORYSJ, Q5W6J8_ORYSJ, Q655R7_ORYSJ, Q69KL6_ORYSJ, Q69U97_ORYSJ, Q6H6D4_ORYSJ, Q6K5Y4_ORYSJ, Q6K722_ORYSJ, Q6Z3T8_ORYSJ, Q7F1H9_ORYSJ, Q7XPN5_ORYSJ, Q7XTU0_ORYSJ, Q7XVJ6_ORYSJ -> Mixed, incl. OTU-like cysteine protease, and Solute carrier family 35 member SLC35F1/F2/F6
Q0J0Q7_ORYSJ, Q0JGV7_ORYSJ, Q10AA4_ORYSJ, Q10NL4_ORYSJ, Q5W6J8_ORYSJ, Q655R7_ORYSJ, Q6H6D4_ORYSJ, Q6K722_ORYSJ, Q6Z3T8_ORYSJ, Q7XPN5_ORYSJ, Q7XTU0_ORYSJ, Q7XVJ6_ORYSJ -> OTU-like cysteine protease, and Peptidase C65, otubain, subdomain 1
Q10NL4_ORYSJ, Q6H6D4_ORYSJ, Q6K722_ORYSJ, Q6Z3T8_ORYSJ, Q7XPN5_ORYSJ, Q7XTU0_ORYSJ -> OTU domain
A0A0N7KJP8, A0A0P0V9M1, A0A0P0YA81, Q2R2L0_ORYSJ, Q53MD2_ORYSJ -> Mixed, incl. Peptide hormone binding, and Malectin domain
A0A0P0VXE6, A0A0P0XP05, Q69KL6_ORYSJ, Q69U97_ORYSJ, Q6K5Y4_ORYSJ, Q7F1H9_ORYSJ -> Mixed, incl. Solute carrier family 35 member SLC35F1/F2/F6, and CRT-like, chloroquine-resistance transporter-like
A0A0P0V424, A0A0P0WG44, Q53RH9_ORYSJ, Q6Z2B6_ORYSJ, Q8W3G3_ORYSJ -> Mixed, incl. Regulation of defense response to oomycetes, and Inactive poly [ADP-ribose] polymerase RCD1/SRO1-5
A0A0P0V1F0, A0A0P0VJH5, A0A0P0WBX4, A0A0P0WUF4, A0A0P0WUI0, A3AVN9_ORYSJ, Q0D6N3_ORYSJ, Q0DJA9_ORYSJ, Q10DI0_ORYSJ, Q10LJ3_ORYSJ, Q2QNG4_ORYSJ, P0498F03.12, Q6Z1Z4_ORYSJ, Q6ZK15_ORYSJ, Q75L44_ORYSJ, Q7F0B3_ORYSJ, Q7XZH4_ORYSJ, Q8LNF1_ORYSJ, Q9LGI7_ORYSJ -> Mixed, incl. Protein of unknown function DUF3755, and Nuclear inner membrane
A0A0P0VJH5, A0A0P0WBX4, Q0D6N3_ORYSJ, Q0DJA9_ORYSJ, Q10LJ3_ORYSJ, Q2QNG4_ORYSJ, P0498F03.12, Q6ZK15_ORYSJ, Q7F0B3_ORYSJ, Q7XZH4_ORYSJ, Q8LNF1_ORYSJ, Q9LGI7_ORYSJ -> Mostly uncharacterized, incl. INO80 complex, subunit Ies2, and Nuclear factor related to kappa-B-binding protein
A0A0P0VJH5, Q2QNG4_ORYSJ, P0498F03.12, Q7F0B3_ORYSJ, Q8LNF1_ORYSJ, Q9LGI7_ORYSJ -> Mostly uncharacterized, incl. Methyltransferase domain
A0A0N7KGZ5, A0A0P0VLH2, A0A0P0VT48, A0A0P0VTR5, A0A0P0WE59, A0A0P0WJH4, A0A0P0WPM1, A0A0P0WV99, A0A0P0X176, A0A0P0X1H0, Q0DJG4_ORYSJ, Q10NS6_ORYSJ, Q10PZ3_ORYSJ, ILI3, Q53NV6_ORYSJ, Q5ZDR4_ORYSJ, Q67U56_ORYSJ, Q67UT7_ORYSJ, Q6K5Y3_ORYSJ, Q6YZ50_ORYSJ, DL, Q7X666_ORYSJ, Q7XFT9_ORYSJ, YAB1, Q7XTM1_ORYSJ, Q8GVI8_ORYSJ, ADF9, Q8H7N8_ORYSJ, Q8RU49_ORYSJ, ZHD7 -> Mixed, incl. Branched-chain amino acid transmembrane transporter activity, and Regulation of TP53 Degradation
A0A0N7KGZ5, A0A0P0VLH2, A0A0P0VT48, A0A0P0WE59, A0A0P0WJH4, A0A0P0WPM1, A0A0P0X1H0, Q0DJG4_ORYSJ, Q10NS6_ORYSJ, Q10PZ3_ORYSJ, ILI3, Q53NV6_ORYSJ, Q67UT7_ORYSJ, Q6YZ50_ORYSJ, DL, Q7X666_ORYSJ, Q7XFT9_ORYSJ, YAB1, Q7XTM1_ORYSJ, Q8GVI8_ORYSJ, Q8H7N8_ORYSJ, ZHD7 -> Mixed, incl. Petal development, and Zinc finger protein GIS/GIS2/ZFP8
A0A0N7KGZ5, A0A0P0VLH2, A0A0P0VT48, A0A0P0WE59, A0A0P0WJH4, A0A0P0X1H0, Q0DJG4_ORYSJ, Q67UT7_ORYSJ, Q6YZ50_ORYSJ, Q7X666_ORYSJ, Q7XFT9_ORYSJ, ZHD7 -> Mixed, incl. Petal development, and ZNF706/At2g23090 superfamily
A0A0P0WNS8, A0A0P0WTB4, A0A0P0Y1X0, Q67IT7_ORYSJ, Q6H5Y7_ORYSJ, Q75J19_ORYSJ -> Mixed, incl. Longitudinal axis specification, and pH reduction
A0A0P0VLH2, A0A0P0VT48, A0A0P0WE59, A0A0P0WJH4, Q6YZ50_ORYSJ, Q7X666_ORYSJ, Q7XFT9_ORYSJ -> Mixed, incl. ZNF706/At2g23090 superfamily, and Zinc finger protein GIS/GIS2/ZFP8
Q10NS6_ORYSJ, Q10PZ3_ORYSJ, ILI3, DL, Q8H7N8_ORYSJ -> Mixed, incl. Carpel formation, and Zinc finger protein GIS/GIS2/ZFP8
A0A0P0WV99, A0A0P0X176, Q5ZDR4_ORYSJ, Q67U56_ORYSJ, Q8RU49_ORYSJ -> Branched-chain amino acid transmembrane transporter activity, and Golgi to plasma membrane protein transport
A0A0N7KCL6, A0A0N7KK42, A0A0P0VG30, A0A0P0VJK2, A0A0P0VJQ6, A0A0P0WR56, A0A0P0WUD5, A0A0P0X651, A0A0P0XIE5, B7F8C9_ORYSJ, C7J0T5_ORYSJ, Q0D845_ORYSJ, Q0DRS5_ORYSJ, OsJ_16563, Q0JDG7_ORYSJ, Q2QTQ5_ORYSJ, Q2R301_ORYSJ, Q337D7_ORYSJ, Q5JK28_ORYSJ, Q5JMS5_ORYSJ, Q5N7J6_ORYSJ, Q5NA78_ORYSJ, Q5WMX9_ORYSJ, Q5Z6P5_ORYSJ, Q5ZBI5_ORYSJ, Q69MT1_ORYSJ, Q69XI0_ORYSJ, Q6AV57_ORYSJ, OJ1268_B08.4, Q6H558_ORYSJ, Q6K8I5_ORYSJ, Q6YSE8_ORYSJ, Q6YUU0_ORYSJ, Q6Z9J1_ORYSJ, Q6ZCV6_ORYSJ, Q7XIL1_ORYSJ, CAEH3_ORYSJ, Q7XTJ2_ORYSJ, Q94E46_ORYSJ, Q9LWL3_ORYSJ -> Mixed, incl. Macromolecule depalmitoylation, and Protein homotetramerization
A0A0N7KCL6, A0A0N7KK42, A0A0P0VG30, A0A0P0VJK2, A0A0P0WR56, A0A0P0WUD5, A0A0P0X651, A0A0P0XIE5, B7F8C9_ORYSJ, Q0D845_ORYSJ, Q0DRS5_ORYSJ, OsJ_16563, Q2QTQ5_ORYSJ, Q337D7_ORYSJ, Q5JMS5_ORYSJ, Q5N7J6_ORYSJ, Q5NA78_ORYSJ, Q5Z6P5_ORYSJ, Q5ZBI5_ORYSJ, Q69MT1_ORYSJ, Q69XI0_ORYSJ, Q6AV57_ORYSJ, OJ1268_B08.4, Q6H558_ORYSJ, Q6K8I5_ORYSJ, Q6YSE8_ORYSJ, Q6YUU0_ORYSJ, Q6Z9J1_ORYSJ, Q6ZCV6_ORYSJ, Q7XIL1_ORYSJ, CAEH3_ORYSJ, Q7XTJ2_ORYSJ, Q94E46_ORYSJ, Q9LWL3_ORYSJ -> Macromolecule depalmitoylation, and Protein homotetramerization
A0A0N7KK42, A0A0P0VG30, A0A0P0VJK2, A0A0P0WR56, A0A0P0X651, B7F8C9_ORYSJ, Q0DRS5_ORYSJ, OsJ_16563, Q2QTQ5_ORYSJ, Q5JMS5_ORYSJ, Q5N7J6_ORYSJ, Q5Z6P5_ORYSJ, Q5ZBI5_ORYSJ, Q69MT1_ORYSJ, Q69XI0_ORYSJ, Q6AV57_ORYSJ, Q6H558_ORYSJ, Q6YSE8_ORYSJ, Q6YUU0_ORYSJ, Q6ZCV6_ORYSJ, Q7XIL1_ORYSJ, CAEH3_ORYSJ, Q94E46_ORYSJ, Q9LWL3_ORYSJ -> Macromolecule depalmitoylation, and Thioesterase domain
A0A0P0VG30, A0A0P0WR56, B7F8C9_ORYSJ, Q0DRS5_ORYSJ, OsJ_16563, Q2QTQ5_ORYSJ, Q5JMS5_ORYSJ, Q5N7J6_ORYSJ, Q5ZBI5_ORYSJ, Q6YSE8_ORYSJ, Q6ZCV6_ORYSJ, CAEH3_ORYSJ, Q94E46_ORYSJ -> Macromolecule depalmitoylation
A0A0P0VG30, A0A0P0WR56, Q0DRS5_ORYSJ, OsJ_16563, Q5JMS5_ORYSJ, Q94E46_ORYSJ -> Protein depalmitoylation, and HIT zinc finger
B7F8C9_ORYSJ, Q5N7J6_ORYSJ, Q6YSE8_ORYSJ, Q6ZCV6_ORYSJ, CAEH3_ORYSJ -> Palmitoyl hydrolase activity, and Serine hydrolase FSH
A0A0P0X651, Q5Z6P5_ORYSJ, Q69MT1_ORYSJ, Q69XI0_ORYSJ, Q9LWL3_ORYSJ -> acyl-CoA hydrolase activity, and Serine aminopeptidase, S33
A0A0N7KCL6, Q0D845_ORYSJ, Q337D7_ORYSJ, Q5NA78_ORYSJ, Q7XTJ2_ORYSJ -> Mixed, incl. D-aminoacyl-tRNA deacylase activity, and START domain
A0A0N7KKF3, Q10NK4_ORYSJ, Q67IT1_ORYSJ, Q6ETA1_ORYSJ, Q75GM0_ORYSJ, Q7XR24_ORYSJ -> Mixed, incl. pH reduction, and Malectin domain
C7J0T5_ORYSJ, Q0JDG7_ORYSJ, Q2R301_ORYSJ, Q5JK28_ORYSJ, Q5WMX9_ORYSJ -> Heparan-alpha-glucosaminide N-acetyltransferase, catalytic domain, and Hexosaminidase activity
A0A0N7KP82, A0A0P0V329, A0A0P0VB46, A0A0P0WFJ7, A0A0P0X3M7, A0A0P0X7Y3, A0A0P0XTY5, A0A0P0Y6C6, A0A0P0Y9R2, B9G3W1_ORYSJ, C7IWJ0_ORYSJ, C7J150_ORYSJ, Q0DKH4_ORYSJ, Q0DPE7_ORYSJ, Q0INP5_ORYSJ, Q0J0R2_ORYSJ, Q10ET9_ORYSJ, Q2QM90_ORYSJ, Q2RBG4_ORYSJ, Q5VRJ9_ORYSJ, Q5VS43_ORYSJ, BASS5, Q67X28_ORYSJ, Q69JX7_ORYSJ, BASS4, BASS3, Q6YUT9_ORYSJ, Q6YVX5_ORYSJ, Q6Z673_ORYSJ, Q6ZDC2_ORYSJ, Q6ZKN1_ORYSJ, Q7EYH5_ORYSJ, Q7FU78_ORYSJ, BASS1, Q943P5_ORYSJ -> Mixed, incl. Chloride channel complex, and BLOC complex
A0A0P0V329, A0A0P0VB46, A0A0P0WFJ7, A0A0P0X3M7, A0A0P0X7Y3, A0A0P0XTY5, A0A0P0Y9R2, B9G3W1_ORYSJ, C7IWJ0_ORYSJ, Q0DKH4_ORYSJ, Q0DPE7_ORYSJ, Q0J0R2_ORYSJ, Q10ET9_ORYSJ, Q2QM90_ORYSJ, Q5VRJ9_ORYSJ, Q5VS43_ORYSJ, Q67X28_ORYSJ, Q69JX7_ORYSJ, Q6YVX5_ORYSJ, Q6Z673_ORYSJ, Q6ZDC2_ORYSJ, Q6ZKN1_ORYSJ, Q7FU78_ORYSJ, Q943P5_ORYSJ -> Mixed, incl. Chloride channel complex, and Tetrapeptide transporter, OPT1/isp4
A0A0P0X3M7, A0A0P0X7Y3, A0A0P0XTY5, A0A0P0Y9R2, Q0DKH4_ORYSJ, Q0J0R2_ORYSJ, Q2QM90_ORYSJ, Q67X28_ORYSJ, Q69JX7_ORYSJ, Q6ZKN1_ORYSJ, Q943P5_ORYSJ -> Mixed, incl. Chloride channel, core, and Ribonuclease T2, eukaryotic
A0A0P0XTY5, A0A0P0Y9R2, Q0J0R2_ORYSJ, Q2QM90_ORYSJ, Q69JX7_ORYSJ, Q6ZKN1_ORYSJ -> Mixed, incl. Chloride channel, core, and Ribonuclease T2, eukaryotic
A0A0P0X3M7, A0A0P0X7Y3, Q0DKH4_ORYSJ, Q67X28_ORYSJ, Q943P5_ORYSJ -> Mixed, incl. Fasciclin-like arabinogalactan protein, group A
